TP53 Regulates Transcription of DNA Repair Genes

Organism: Schizosaccharomyces pombe
Source: Reactome R-SPO-6796648

Inferred computationally, by protein orthology, from the curated human pathway; names of forms and residue numbers follow that pathway's proteins.

PMID: 25712099, 22012619, 12771027, 22988298, 15781865, 12170774, 24662513, 23139867, 25429106, 11988847, 9858527, 10984493, 18187580, 9063748, 20096807, 11350971, 11971958, 26773055

Part of: Transcriptional Regulation by TP53

Steps, following the curated links (steps without a link are placed after those that make their inputs):

Reaction 1: CCNK binds CDK12
Inputs: CDK12 (lsk1) + Homologues of CCNK
Outputs: CCNK:CDK12
Takes place in: nucleoplasm
Where:
  Homologues of CCNK = any of lsc1(1-580), pch1(1-580)
  CCNK:CDK12 = complex of CDK12 (lsk1), Homologues of CCNK
PMID: 22012619
Followed by: step 2

Reaction 2: CCNK:CDK12 binds RNA Pol II at DNA repair genes
Inputs: CCNK:CDK12 + Elongation Complex at DNA Repair Genes
Outputs: CCNK:CDK12:Elongation Complex at DNA Repair Genes
Takes place in: nucleoplasm
Where:
  Elongation Complex at DNA Repair Genes = complex of Hyperphosphorylated RNA Pol II at DNA repair genes, FACT complex, Homologues of TCEA1, Ghost homologue of ELL, Elongin Complex, TFIIH
  Hyperphosphorylated RNA Pol II at DNA repair genes = complex of P-TEFb complex, RNA Polymerase II holoenzyme complex (hyperphosphorylated):TFIIF complex, Ghost homologue of Nascent mRNAs of DNA repair genes regulated by CDK12, fcp1, Ghost homologue of DNA repair genes regulated by CDK12, DSIF complex, NELF complex
  P-TEFb complex = complex of CCNT1,CCNT2,CCNK, CDK9
  CCNT1,CCNT2,CCNK = any of Homologues of CCNK, Homologues of CCNT1, pch1(1-730)
  Homologues of CCNT1 = any of lsc1(1-726), pch1(1-726)
  RNA Polymerase II holoenzyme complex (hyperphosphorylated):TFIIF complex = complex of TFIIF, RNA Polymerase II holoenzyme complex (hyperphosphorylated)
  TFIIF = complex of tfg2, tfg1
  RNA Polymerase II holoenzyme complex (hyperphosphorylated) = complex of rpb8, p-S2,S5(CTD)-POLR2A (rpb1), rpb5, rpb6, rpb3, rpb4, POLR2I (rpb9), rpb7, POLR2L (rpb10), POLR2K (rpc10), rpb11, POLR2B (rpb2)
  p-S2,S5(CTD)-POLR2A (rpb1): with O-phospho-L-serine at 1843, O-phospho-L-serine at 1847, O-phospho-L-serine at 1850, O-phospho-L-serine at 1857, O-phospho-L-serine at 1861, O-phospho-L-serine at 1864, O-phospho-L-serine at 1868, O-phospho-L-serine at 1871, O-phospho-L-serine at 1875, O-phospho-L-serine at 1878, O-phospho-L-serine at 1882, O-phospho-L-serine at 1889, O-phospho-L-serine at 1892, O-phospho-L-serine at 1896, O-phospho-L-serine at 1899, O-phospho-L-serine at 1906, O-phospho-L-serine at 1910, O-phospho-L-serine at 1913, O-phospho-L-serine at 1917, O-phospho-L-serine at 1920, O-phospho-L-serine at 1924, O-phospho-L-serine at 1927, O-phospho-L-serine at 1931, O-phospho-L-serine at 1934
  DSIF complex = complex of phospho-spt5, spt4
  phospho-spt5: with phosphorylated residue
  NELF complex = complex of Ghost homologue of NELFCD, Ghost homologue of NELFE, Ghost homologue of NELFB, Ghost homologue of NELFA
  FACT complex = complex of pob3, spt16
  Homologues of TCEA1 = any of TCEA1 (tfs1), bye1
  Elongin Complex = complex of Elongin B:C complex, Ghost homologue of Elongin A
  Elongin B:C complex = complex of Ghost homologue of TCEB2, elc1
  TFIIH = complex of ERCC3 (ptr8), tfb4, tfb1, tfb5, ssl1, CAK, ERCC2 (rad15), tfb2
  CAK = complex of mcs2, pmh1, CDK7 (crk1)
  CCNK:CDK12:Elongation Complex at DNA Repair Genes = complex of CCNK:CDK12, Elongation Complex at DNA Repair Genes
PMID: 22012619, 25712099, 25561469, 25429106
Followed by: step 3

Reaction 3: CDK12 phosphorylates RNA Pol II CTD at DNA repair genes
Inputs: CCNK:CDK12:Elongation Complex at DNA Repair Genes + ATP
Outputs: ADP + CCNK:CDK12:CDK12-Phosphorylated Elongation Complex at DNA repair genes
Takes place in: nucleoplasm
Catalyst: CCNK:CDK12:Elongation Complex at DNA Repair Genes, cyclin-dependent protein serine/threonine kinase activity (active unit: CCNK:CDK12) (EC 2.7.11.22)
Where:
  CCNK:CDK12:CDK12-Phosphorylated Elongation Complex at DNA repair genes = complex of CCNK:CDK12, CDK12-Phosphorylated Elongation Complex
  CDK12-Phosphorylated Elongation Complex = complex of FACT complex, CDK12-phosphorylated RNA Pol II at DNA repair genes, Homologues of TCEA1, Ghost homologue of ELL, Elongin Complex, TFIIH
  CDK12-phosphorylated RNA Pol II at DNA repair genes = complex of P-TEFb complex, Ghost homologue of Nascent mRNAs of DNA repair genes regulated by CDK12, fcp1, Ghost homologue of DNA repair genes regulated by CDK12, DSIF complex, NELF complex, p-3S-RNA Pol II:TFIIF
  p-3S-RNA Pol II:TFIIF = complex of TFIIF, RNA Polymerase II holoenzyme complex phosphorylated by CDK12
  RNA Polymerase II holoenzyme complex phosphorylated by CDK12 = complex of rpb8, p-3S-POLR2A (rpb1), rpb5, rpb6, rpb3, rpb4, POLR2I (rpb9), rpb7, POLR2L (rpb10), POLR2K (rpc10), rpb11, POLR2B (rpb2)
  p-3S-POLR2A (rpb1): with 3 x O-phospho-L-serine
PMID: 22012619, 22988298, 25561469, 24662513, 25429106

Reaction 4: CCNK binds CDK13
Inputs: Homologues of CCNK + CDK13 (lsk1)
Outputs: CCNK:CDK13
Takes place in: nucleoplasm
Where:
  CCNK:CDK13 = complex of Homologues of CCNK, CDK13 (lsk1)
PMID: 22012619

Members (36): bye1, cdk9, crk1, elc1, fcp1, lsc1, lsk1, mcs2, pch1, pmh1, pob3, ptr8, rad15, rpb1, rpb10, rpb11, rpb2, rpb3, rpb4, rpb5, rpb6, rpb7, rpb8, rpb9, rpc10, spt16, spt4, spt5, ssl1, tfb1, tfb2, tfb4, tfb5, tfg1, tfg2, tfs1